Organism: Petunia axillaris
Source: MapMan bin assignment (PLAZA 5.0)

Genes assigned to this bin (1):
- Peaxi162Scf00153g00816

MapMan bin: Cell cycle organisation > DNA replication > elongation > DNA polymerase delta complex > component POLD1
Identifier: 13.2.3.2.1
Parent bin: Cell cycle organisation > DNA replication > elongation > DNA polymerase delta complex
